EMBL GEMs Clostridium chromiireducens DSM 23318: Tyrosine metabolism
Organism: Clostridium chromiireducens DSM 23318
3 reactions and 1 gene.
The model file names no subsystems; reactions are grouped by the subsystem or pathway that their identifiers have in BiGG, VMH, KEGG or MetaCyc, so a group may be only a fragment of its pathway.

1. 4 carboxy 2 hydroxymuconate 6 semialdehyde dehydrogenase (4C2HM6SADH), EC 1.2.1.60
   H2O + NAD+ + 2-Hydroxy-5-carboxymethylmuconate-Semialdehyde => 2 H+ + NADH + 5-Carboxymethyl-2-hydroxymuconate  (cytosol)

2. 5 carboxymethyl 2 hydroxymuconate delta isomerase (5CM2HMUDI), EC 5.3.3.10
   5-Carboxymethyl-2-hydroxymuconate => 5-Carboxy-2-oxohept-3-enedioate  (cytosol)

3. 2-hydroxyhepta-2,4-diene-1,7-dioate isomerase (HHDDI)
   2-Hydroxyhepta-2-4-dienedioate <=> 2-Oxohept-3-ene-1,7-dioate  (cytosol)
   Genes: WP_079438083.1